Siroheme biosynthesis in Marinobacter nitratireducens

Class: Porphyrin-containing compound metabolism. Proteins placed by automatic annotation (unreviewed entries).

Other members. Genes: D777_00956 (A0A072N4X4), D777_01446 (A0A072NF90)
